Dimethylallyl diphosphate biosynthesis in Paraglaciecola polaris LMG 21857

Class: Isoprenoid biosynthesis. Proteins placed by automatic annotation (unreviewed entries).

Sub-pathway: dimethylallyl diphosphate from (2E)-4-hydroxy-3-methylbutenyl diphosphate
Step 1 of 1: 4-hydroxy-3-methylbut-2-enyl diphosphate reductase (EC 1.17.7.4). Genes: ispH (GPLA_2624, K6ZTB1)
  isopentenyl diphosphate + 2 oxidized [2Fe-2S]-[ferredoxin] + H2O = (2E)-4-hydroxy-3-methylbut-2-enyl diphosphate + 2 reduced [2Fe-2S]-[ferredoxin] + 2 H(+) [RHEA:24488]
  dimethylallyl diphosphate + 2 oxidized [2Fe-2S]-[ferredoxin] + H2O = (2E)-4-hydroxy-3-methylbut-2-enyl diphosphate + 2 reduced [2Fe-2S]-[ferredoxin] + 2 H(+) [RHEA:24825]
